A KEGG organism pathway
Organism: Staphylococcus nepalensis (Prokaryotes > Bacteria > Bacilli > Staphylococcus)
Projected from a reference pathway through KEGG orthologs, so not all of it need apply to this organism.

[Genes]
- BJD96_05135: tRNA-Met [K14230]
- BJD96_05140: tRNA-Met [K14230]
- BJD96_05155: tRNA-Met [K14230]
- BJD96_05380: tRNA-Met [K14230]
- BJD96_06445: molecular chaperone DnaK [K04043]
- BJD96_04700: chaperonin GroL [K04077; EC 5.6.1.7]

Name of this pathway: Integrated stress response (ISR) signaling pathway - Staphylococcus nepalensis
KEGG pathway snl04156
Class: Cellular Processes > Cell growth and death
